Pathway: Cationic antimicrobial peptide (CAMP) resistance - Solitalea lacus
KEGG pathway slas01503
Organism: Solitalea lacus (Prokaryotes > Bacteria > Bacteroidota > Solitalea)
Projected from a reference pathway through KEGG orthologs, so not all of it need apply to this organism.
Class: Human Diseases > Drug resistance: antimicrobial

Interactions and regulation (reference wiring, genes placed by orthology)
* Key: -> activation, -| inhibition, => induced expression, =| repressed expression, --- binding, -+- dissociation, ..> indirect effect, -/- lost interaction, ... state change.
* L2B55_01575 [acrA] group (L2B55_01575 [acrA], L2B55_02295 [acrA], L2B55_07660 [acrA], L2B55_16855 [acrA], L2B55_17025 [acrA]) --- L2B55_01580 [acrB] group (L2B55_01580 [acrB], L2B55_02300 [acrB], L2B55_07655 [acrB], L2B55_16850 [acrB], L2B55_17030 [acrB])
* the complex of L2B55_01575 [acrA] group + L2B55_01580 [acrB] group --- L2B55_05510 [tolC] group (L2B55_05510 [tolC], L2B55_07665 [tolC], L2B55_09460 [tolC], L2B55_10535 [tolC], L2B55_14825 [tolC], L2B55_17035 [tolC])
* lpxA -> KDO2-lipid A

Genes
* L2B55_10470: N-acetylmuramoyl-L-alanine amidase [K01448; EC 3.5.1.28]
* L2B55_14100: N-acetylmuramoyl-L-alanine amidase [K01448; EC 3.5.1.28]
* L2B55_01575: efflux RND transporter periplasmic adaptor subunit [K03585]
* L2B55_02295: efflux RND transporter periplasmic adaptor subunit [K03585]
* L2B55_07660: efflux RND transporter periplasmic adaptor subunit [K03585]
* L2B55_16855: efflux RND transporter periplasmic adaptor subunit [K03585]
* L2B55_17025: efflux RND transporter periplasmic adaptor subunit [K03585]
* L2B55_01580: multidrug efflux RND transporter permease subunit [K18138]
* L2B55_02300: efflux RND transporter permease subunit [K18138]
* L2B55_07655: efflux RND transporter permease subunit [K18138]
* L2B55_16850: efflux RND transporter permease subunit [K18138]
* L2B55_17030: efflux RND transporter permease subunit [K18138]
* L2B55_05510: TolC family protein [K12340]
* L2B55_07665: TolC family protein [K12340]
* L2B55_09460: TolC family protein [K12340]
* L2B55_10535: TolC family protein [K12340]
* L2B55_14825: TolC family protein [K12340]
* L2B55_17035: TolC family protein [K12340]
* lpxA (L2B55_02440): acyl-ACP--UDP-N-acetylglucosamine O-acyltransferase [K00677; EC 2.3.1.129]
* L2B55_03200: phosphatidylglycerol lysyltransferase domain-containing protein [K14205; EC 2.3.2.3]
